Organism: Actinidia chinensis
Source: MapMan bin assignment (PLAZA 5.0)

Genes assigned to this bin (1):
- Actinidia35610

MapMan bin: Protein modification > phosphorylation > protein aspartate phosphatase superfamily > FCP phosphatase families > subcluster D phosphatase
Identifier: 18.4.26.1.2
Parent bin: Protein modification > phosphorylation > protein aspartate phosphatase superfamily > FCP phosphatase families
